Gut microbiome atlas model msp_1388: Porphyrin and chlorophyll metabolism
Organism: unclassified Coprococcus (metagenomic species pangenome msp_1388)
14 reactions.
The model file names no subsystems; reactions are grouped by the subsystem or pathway that their identifiers have in BiGG, VMH, KEGG or MetaCyc, so a group may be only a fragment of its pathway.

1. 5-Aminolevulinate hydro-lyase(adding 5-aminolevulinate and (rxn00029), EC 4.2.1.24
   2 5-Aminolevulinate => 2 H2O + H+ + Porphobilinogen  (cytosol)

2. Porphobilinogen ammonia-lyase (polymerizing) (rxn00060), EC 2.5.1.61, 4.3.1.8
   H2O + 4 Porphobilinogen => 4 NH3 + Hydroxymethylbilane  (cytosol)

3. Hydroxymethylbilane hydro-lyase(cyclizing) (rxn02264), EC 4.2.1.75
   Hydroxymethylbilane <=> H2O + UroporphyrinogenIII  (cytosol)

4. Protoporphyrin ferro-lyase (rxn00224), EC 4.99.1.1
   Protoporphyrin + Fe2+ => Heme + 2 H+  (cytosol)

5. (S)-4-Amino-5-oxopentanoate 4,5-aminomutase (rxn01629), EC 5.4.3.8
   5-Aminolevulinate <=> L-Glutamate1-semialdehyde  (cytosol)

6. L-glutamate-semialdehyde: NADP+ (rxn06591), EC 1.2.1.70
   NADPH + H+ + L-Glutamyl-tRNA-Glu <=> NADP + L-Glutamate1-semialdehyde + tRNA-Glu  (cytosol)

7. L-Glutamate:tRNA(Glu) ligase (AMP-forming) (rxn06937), EC 6.1.1.17, 6.1.1.24
   ATP + L-Glutamate + H+ + tRNA-Glu => PPi + AMP + L-Glutamyl-tRNA-Glu  (cytosol)

8. Nicotinate-nucleotide:dimethylbenzimidazole (rxn02897), EC 2.4.2.21
   Nicotinate ribonucleotide + Dimethylbenzimidazole <=> H+ + Niacin + alpha-Ribazole 5'-phosphate  (cytosol)

9. alpha-ribazole 5-phosphate phosphatase (rxn03150), EC 3.1.3.73
   H2O + alpha-Ribazole 5'-phosphate => Phosphate + H+ + alpha-Ribazole  (cytosol)

10. sirohydrochlorin cobalt-lyase (rxn04045), EC 4.99.1.3
   Cobalt-precorrin 2 => 2 H+ + Co2+ + Sirohydrochlorin  (cytosol)

11. L-threonine-O-3-phosphate carboxy-lyase (rxn04385), EC 4.1.1.81
   H+ + L-Threonine phosphate => CO2 + (R)-1-Aminopropan-2-yl phosphate  (cytosol)

12. S-Adenosyl-L-methionine:precorrin-4 C20-methyltransferase (rxn02775), EC 2.1.1.130
   S-Adenosyl-L-methionine + H+ + Precorrin 2 <=> S-Adenosyl-homocysteine + Precorrin 3A  (cytosol)

13. rxn07587, EC 2.1.1.195
   S-Adenosyl-homocysteine + H+ + Cobalt-precorrin 6 => S-Adenosyl-L-methionine + Cobalt-precorrin 5B  (cytosol)

14. S-adenosyl-L-methionine:cobalt-factor-II C20-methyltransferase (rxn14270), EC 2.1.1.151
   S-Adenosyl-L-methionine + Cobalt-precorrin 2 <=> S-Adenosyl-homocysteine + Cobalt-factor III  (cytosol)